# BASE_EXCISION_REPAIR

Organism: Gossypium arboreum
Source: PlantGSEA

ko03410 Base excision repair

Genes (30):
Cotton_A_00313 Cotton_A_01228 Cotton_A_01607 Cotton_A_02493 Cotton_A_06215 Cotton_A_07530 Cotton_A_09070 Cotton_A_12660 Cotton_A_12701 Cotton_A_12805 Cotton_A_13730 Cotton_A_13764 Cotton_A_13887 Cotton_A_14746 Cotton_A_17085 Cotton_A_18769 Cotton_A_19367 Cotton_A_20226 Cotton_A_23067 Cotton_A_23293 Cotton_A_25754 Cotton_A_26584 Cotton_A_26961 Cotton_A_29546 Cotton_A_32771
Cotton_A_35244 Cotton_A_36006 Cotton_A_37201 Cotton_A_39569 Cotton_A_41105
